Protein biosynthesis > translation elongation > eEF2 mRNA-translocation factor activity > regulatory eEF2 diphthamide-modification > diphthine methyl ester synthase (DPH5)
Avicennia marina, MapMan bin assignment (PLAZA 5.0)

Identifier: 17.5.2.2.5
Parent bin: Protein biosynthesis > translation elongation > eEF2 mRNA-translocation factor activity > regulatory eEF2 diphthamide-modification

Genes assigned to this bin (1):
- MSTRG.25237
